# Amino acid metabolism > biosynthesis > aspartate family > aspartate-derived amino acids > threonine

Organism: Anthoceros agrestis
Source: MapMan bin assignment (PLAZA 5.0)

Amino acid metabolism > biosynthesis > aspartate family > aspartate-derived amino acids > threonine > threonine synthase (1):
- AagrBONN_evm.TU.Sc2ySwM_369.152

Identifier: 4.1.2.2.7
Parent bin: Amino acid metabolism > biosynthesis > aspartate family > aspartate-derived amino acids
Child terms with annotated genes: Amino acid metabolism > biosynthesis > aspartate family > aspartate-derived amino acids > threonine > threonine synthase (1)
